One subsystem of AGORA2 Neofamilia massiliensis DSM 100639, a genome-scale metabolic model of Neofamilia massiliensis DSM 100639, version 2.01: 8 reactions and 6 genes.
Reactions are grouped by the subsystem they have in other AGORA2 strains.

- H2O + IMP => Inosine + phosphate in the cytoplasm. 5-Nucleotidase (IMP) (EC 3.1.3.5, 3.1.3.99), encoded by BN2667_RS07145 or BN2667_RS08985 or BN2667_RS06530.
- Inosine + phosphate <=> Hypoxanthine + alpha-D-Ribose 1-phosphate in the cytoplasm. Purine-Nucleoside Phosphorylase (Inosine) (EC 2.4.2.1, 2.4.2.15), encoded by BN2667_RS04280.
- Deoxyinosine + phosphate <=> 2-Deoxy-D-ribose 1-phosphate + Hypoxanthine in the cytoplasm. Purine-Nucleoside Phosphorylase (Deoxyinosine) (EC 2.4.2.1, 2.4.2.4), encoded by BN2667_RS04280.
- 2-deoxyadenosine + phosphate <=> 2-Deoxy-D-ribose 1-phosphate + Adenine in the cytoplasm. Purine-Nucleoside Phosphorylase (Deoxyadenosine) (EC 2.4.2.1), encoded by BN2667_RS04280.
- Deoxyguanosine + phosphate <=> 2-Deoxy-D-ribose 1-phosphate + Guanine in the cytoplasm. Purine-Nucleoside Phosphorylase (Deoxyguanosine) (EC 2.4.2.1, 2.4.2.4), encoded by BN2667_RS04280.
- Guanosine + phosphate <=> Guanine + alpha-D-Ribose 1-phosphate in the cytoplasm. Purine-Nucleoside Phosphorylase (Guanosine) (EC 2.4.2.1, 2.4.2.15), encoded by BN2667_RS04280.
- Diphosphate + Xanthosine 5-phosphate <=> 5-Phospho-alpha-D-ribose 1-diphosphate + Xanthine in the cytoplasm. Xanthine phosphoribosyltransferase, reversible (EC 2.4.2.22, 2.4.2.8), encoded by BN2667_RS06445.
- GTP + H2O => GMP + H+ + Diphosphate in the cytoplasm. Guanosine 5-Triphosphate Pyrophosphohydrolase (EC 3.6.1.19), encoded by BN2667_RS03025.

Genes: BN2667_RS07145, BN2667_RS08985, BN2667_RS06530, BN2667_RS04280, BN2667_RS06445, BN2667_RS03025

Subsystem: Purine catabolism